Organism: Mus musculus
Source: Rat Genome Database disease ontology annotations
Evidence codes: ISO sequence orthology

Genes annotated directly (1):
- Col2a1 (collagen, type II, alpha 1): ISO from ClinVar PMID:25741868

Disease: Hyphema
Bleeding in the anterior chamber of the eye.
Identifier: DOID:9001756
Synonyms: Hyphemas
Parent terms: is a Eye Hemorrhage
